Organism: [Anoxybacillus] calidus. Proteins placed by automatic annotation (unreviewed entries).

Sub-pathway: L-ectoine from L-aspartate 4-semialdehyde
Step 1 of 3: diaminobutyrate--2-oxoglutarate transaminase (EC 2.6.1.76). Genes: HNQ85_002493 (A0A7W0BXN1)
  L-2,4-diaminobutanoate + 2-oxoglutarate = L-aspartate 4-semialdehyde + L-glutamate [RHEA:11160]

Pathway: ectoine biosynthesis (amine and polyamine biosynthesis) in [Anoxybacillus] calidus.
